A KEGG organism pathway
Organism: Corvus cornix (hooded crow) (Eukaryotes > Animals > Birds > Passeriformes)
The steps and any description are KEGG's general ones. This genome's genes are matched to them by orthology.

Genes
* CSNK2A1 (104687702): casein kinase II subunit alpha [K03097; EC 2.7.11.1]
* CSNK2A2 (104691894): casein kinase II subunit alpha' [K03097; EC 2.7.11.1]
* NOL6 (104694817): nucleolar protein 6 isoform X1 [K14544]
* RRP7A (104696367): ribosomal RNA-processing protein 7 homolog A isoform X1 [K14545]
* WDR43 (104685717): WD repeat-containing protein 43 isoform X1 [K14546]
* UTP4 (104691946): U3 small nucleolar RNA-associated protein 4 homolog [K14548]
* UTP15 (104685143): U3 small nucleolar RNA-associated protein 15 homolog isoform X1 [K14549]
* HEATR1 (104684283): HEAT repeat-containing protein 1 isoform X2 [K14550]
* WDR75 (104694130): WD repeat-containing protein 75 isoform X1 [K14552]
* UTP18 (104694357): LOW QUALITY PROTEIN: U3 small nucleolar RNA-associated protein 18 homolog [K14553]
* WDR36 (104693207): WD repeat-containing protein 36 isoform X2 [K14554]
* TBL3 (104684999): transducin beta-like protein 3 [K14555]
* WDR3 (104687211): WD repeat-containing protein 3 [K14556]
* UTP6 (104694351): U3 small nucleolar RNA-associated protein 6 homolog [K14557]
* PWP2 (104686248): periodic tryptophan protein 2 homolog [K14558]
* MPHOSPH10 (104683815): LOW QUALITY PROTEIN: U3 small nucleolar ribonucleoprotein protein MPP10 [K14559]
* IMP3 (120411638): U3 small nucleolar ribonucleoprotein protein IMP3 [K14560]
* TCOF1 (104689693): LOW QUALITY PROTEIN: treacle protein [K14562]
* NOP58 (104694144): nucleolar protein 58 [K14565]
* 104692300: NHP2-like protein 1 [K12845]
* SNU13 (104696539): NHP2-like protein 1 [K12845]
* DKC1 (104691744): H/ACA ribonucleoprotein complex subunit DKC1 [K11131; EC 5.4.99.-]
* NHP2 (104689656): H/ACA ribonucleoprotein complex subunit 2 [K11129]
* GAR1 (104697129): H/ACA ribonucleoprotein complex subunit 1 isoform X1 [K11128]
* FCF1 (104688569): rRNA-processing protein FCF1 homolog [K14566]
* UTP14A (104691694): LOW QUALITY PROTEIN: U3 small nucleolar RNA-associated protein 14 homolog A [K14567]
* DROSHA (104689835): LOW QUALITY PROTEIN: ribonuclease 3 [K03685; EC 3.1.26.3]
* EMG1 (104687228): LOW QUALITY PROTEIN: ribosomal RNA small subunit methyltransferase NEP1 [K14568; EC 2.1.1.260]
* BMS1 (104690243): ribosome biogenesis protein BMS1 homolog [K14569]
* NAT10 (104697616): RNA cytidine acetyltransferase [K14521; EC 2.3.1.-]
* RCL1 (104685172): RNA 3'-terminal phosphate cyclase-like protein isoform X1 [K11108]
* POP1 (104692728): ribonucleases P/MRP protein subunit POP1 [K01164; EC 3.1.26.5]
* RPP38 (104689203): ribonuclease P protein subunit p38 [K14523; EC 3.1.26.5]
* POP4 (104687437): ribonuclease P protein subunit p29 [K03538; EC 3.1.26.5]
* POP5 (104688757): ribonuclease P/MRP protein subunit POP5 [K03537; EC 3.1.26.5]
* RPP25L (104686555): ribonuclease P protein subunit p25-like protein [K14525; EC 3.1.26.5]
* RPP25 (104697441): ribonuclease P protein subunit p25 [K14525; EC 3.1.26.5]
* RPP30 (104697924): ribonuclease P protein subunit p30 isoform X1 [K03539; EC 3.1.26.5]
* RPP40 (104696793): ribonuclease P protein subunit p40 [K14530; EC 3.1.26.5]
* REXO5 (104684874): RNA exonuclease 5 [K14570; EC 3.1.-.-]
* REXO1 (104696948): LOW QUALITY PROTEIN: RNA exonuclease 1 homolog [K14570; EC 3.1.-.-]
* REXO2 (104692055): oligoribonuclease, mitochondrial [K13288; EC 3.1.-.-]
* XRN1 (104693453): 5'-3' exoribonuclease 1 isoform X1 [K12618; EC 3.1.13.-]
* XRN2 (104691474): 5'-3' exoribonuclease 2 isoform X1 [K12619; EC 3.1.13.-]
* GTPBP4 (104686524): nucleolar GTP-binding protein 1 [K06943]
* GNL3 (104683439): guanine nucleotide-binding protein-like 3 [K14538]
* 120412195: LOW QUALITY PROTEIN: guanine nucleotide-binding protein-like 3-like protein [K14538]
* NVL (104685557): nuclear valosin-containing protein-like isoform X1 [K14571]
* MDN1 (104694243): midasin isoform X1 [K14572]
* NOB1 (120410591): LOW QUALITY PROTEIN: RNA-binding protein NOB1 [K11883]
* RAN (104688747): GTP-binding nuclear protein Ran [K07936]
* XPO1 (104691510): exportin-1 [K14290]
* NMD3 (104688068): 60S ribosomal export protein NMD3 [K07562]
* NXT2 (104694455): NTF2-related export protein 2 isoform X1 [K14285]
* EIF6 (104683789): eukaryotic translation initiation factor 6 [K03264]
* SBDS (104695797): ribosome maturation protein SBDS [K14574]
* EFL1 (104683958): elongation factor-like GTPase 1 isoform X1 [K14536; EC 3.6.5.-]
* LSG1 (104693504): large subunit GTPase 1 homolog isoform X2 [K14539; EC 3.6.1.-]
* AFG2A (104693714): ATPase family protein 2 homolog isoform X1 [K14575]
* AK6 (104695823): adenylate kinase isoenzyme 6 [K18532; EC 2.7.4.3]
* RIOK1 (104691379): serine/threonine-protein kinase RIO1 isoform X4 [K07178; EC 2.7.11.1]
* RIOK2 (104698009): serine/threonine-protein kinase RIO2 [K07179; EC 2.7.11.1]
* 109145205: LOW QUALITY PROTEIN: serine/threonine-protein kinase RIO2-like [K07179; EC 2.7.11.1]
* 109950918: 5S ribosomal RNA [K01981]
* 120411038: small nucleolar RNA U3 [K14483]
* 120411045: small nucleolar RNA U3 [K14483]

The pathway described above: Ribosome biogenesis in eukaryotes - Corvus cornix (hooded crow)
KEGG pathway ccw03008
Class: Genetic Information Processing > Translation
